Ubiquinone biosynthesis in Hyphomonas pacifica

Class: Cofactor biosynthesis. Proteins placed by automatic annotation (unreviewed entries).

Member: 4-hydroxybenzoate polyprenyltransferase (EC 2.5.1.39). Genes: ubiA (HY3_10775, A0A062U2A0)
  all-trans-octaprenyl diphosphate + 4-hydroxybenzoate = 4-hydroxy-3-(all-trans-octaprenyl)benzoate + diphosphate [RHEA:27782]
Member: 2-methoxy-6-polyprenyl-1,4-benzoquinol methylase (EC 2.1.1.201); demethylmenaquinone methyltransferase (EC 2.1.1.163). Genes: ubiE (HY3_07440, A0A062TYX6)
  a 2-methoxy-6-(all-trans-polyprenyl)benzene-1,4-diol + S-adenosyl-L-methionine = a 5-methoxy-2-methyl-3-(all-trans-polyprenyl)benzene-1,4-diol + S-adenosyl-L-homocysteine + H(+) [RHEA:28286]
  a 2-demethylmenaquinol + S-adenosyl-L-methionine = a menaquinol + S-adenosyl-L-homocysteine + H(+) [RHEA:42640]
Member: 3-demethylubiquinol 3-O-methyltransferase (EC 2.1.1.64); 2-polyprenyl-6-hydroxyphenol methylase (EC 2.1.1.222). Genes: ubiG (HY3_09125, A0A062U737)
  a 3-demethylubiquinol + S-adenosyl-L-methionine = a ubiquinol + S-adenosyl-L-homocysteine + H(+) [RHEA:44380]
  a 3-(all-trans-polyprenyl)benzene-1,2-diol + S-adenosyl-L-methionine = a 2-methoxy-6-(all-trans-polyprenyl)phenol + S-adenosyl-L-homocysteine + H(+) [RHEA:31411]
Other members. Genes: HY3_07450 (A0A062TSH8), HY3_12600 (A0A062U4V7)
